MapMan bin: Carbohydrate metabolism > starch metabolism > degradation > hydrolysis and phosphorolysis > amylase activities
Species: Lotus japonicus
Database: MapMan bin assignment (MapMan store resource 543)
Identifier: 3.2.3.3.1
Parent bin: Carbohydrate metabolism > starch metabolism > degradation > hydrolysis and phosphorolysis
Child terms with annotated genes: Carbohydrate metabolism > starch metabolism > degradation > hydrolysis and phosphorolysis > amylase activities > alpha amylase (6); Carbohydrate metabolism > starch metabolism > degradation > hydrolysis and phosphorolysis > amylase activities > beta amylase (7)

Carbohydrate metabolism > starch metabolism > degradation > hydrolysis and phosphorolysis > amylase activities > alpha amylase (6):
lotjagi1g1v0512100 lotjagi2g1v0308200 lotjagi4g1v0185700 lotjagi5g1v0002500 lotjagi5g1v0028300 lotjagi5g1v0028400

Carbohydrate metabolism > starch metabolism > degradation > hydrolysis and phosphorolysis > amylase activities > beta amylase (7):
- lotjagi3g1v0192600
- lotjagi2g1v0184700
- lotjagi4g1v0192900
- lotjagi3g1v0462300
- lotjagi6g1v0306000
- lotjagi2g1v0418000
- lotjagi2g1v0417900
